AGORA2 Pseudomonas aeruginosa MPAO1 P2: Exchange/demand reaction
Organism: Pseudomonas aeruginosa MPAO1 P2
176 reactions and 117 genes.
Reactions are grouped by the subsystem they have in other AGORA2 strains.

reaction | equation | compartment | EC | gene rule | PMID
Demand for ATP, Cytosolic | ATP + H2O => ADP + H+ + phosphate | cytoplasm | - | - | -
DNA replication | => DNA replication | cytoplasm | - | O1Q_RS53355 and O1Q_RS53905 and O1Q_RS40625 and (O1Q_RS0130070 or WP_003109151.1) and O1Q_RS44695 and unknown gene and O1Q_RS53915 and (WP_003097268.1 or O1Q_RS43765) and O1Q_RS43130 and O1Q_RS44680 and (WP_003114685.1 or O1Q_RS31960) and O1Q_RS53890 and unknown gene and O1Q_RS45710 and unknown gene and (O1Q_RS39765 or WP_003099594.1) and O1Q_RS50725 and O1Q_RS43755 and O1Q_RS33065 and O1Q_RS53205 and O1Q_RS50720 and unknown gene and (WP_003091448.1 or O1Q_RS44070) | -
Protein biosynthesis | => Protein biosynthesis | cytoplasm | - | O1Q_RS31935 and O1Q_RS31860 and O1Q_RS43985 and O1Q_RS36640 and O1Q_RS59665 and O1Q_RS43750 and O1Q_RS43790 and O1Q_RS38875 and O1Q_RS31920 and O1Q_RS31925 and O1Q_RS51310 and O1Q_RS31840 and O1Q_RS34315 and O1Q_RS34820 and O1Q_RS46320 and (O1Q_RS32865 or O1Q_RS31910 or O1Q_RS59700) and O1Q_RS37070 and O1Q_RS32345 and O1Q_RS31850 and O1Q_RS43995 and O1Q_RS42340 and (O1Q_RS32870 or O1Q_RS53360) and O1Q_RS31875 and O1Q_RS31835 and O1Q_RS43990 and O1Q_RS39755 and O1Q_RS32340 and O1Q_RS49995 and O1Q_RS31870 and O1Q_RS31845 and O1Q_RS40835 and O1Q_RS45720 and O1Q_RS31880 and O1Q_RS41655 and O1Q_RS34310 and O1Q_RS51285 and O1Q_RS32350 and O1Q_RS34985 and O1Q_RS44005 and (O1Q_RS39340 or O1Q_RS37095) and O1Q_RS33365 and O1Q_RS31915 and O1Q_RS33055 and O1Q_RS44010 and O1Q_RS53350 and O1Q_RS31890 and O1Q_RS36635 and O1Q_RS33595 and O1Q_RS44000 and O1Q_RS32335 and O1Q_RS33145 and O1Q_RS31900 and unknown gene and O1Q_RS43785 and O1Q_RS31855 and O1Q_RS31885 and O1Q_RS34345 and O1Q_RS51785 and O1Q_RS36660 and O1Q_RS46310 and O1Q_RS32360 and O1Q_RS37080 and O1Q_RS46305 and (O1Q_RS51315 or O1Q_RS59710) and (WP_003114642.1 or O1Q_RS43835) and O1Q_RS33580 and O1Q_RS41660 and unknown gene and O1Q_RS36675 and O1Q_RS30605 and O1Q_RS31865 and O1Q_RS37075 and O1Q_RS51290 and O1Q_RS30930 and O1Q_RS31895 and O1Q_RS51305 and O1Q_RS45530 | -
RNA transcription | => RNA transcription | cytoplasm | - | O1Q_RS51295 and unknown gene and O1Q_RS33585 and unknown gene and O1Q_RS39730 and O1Q_RS51300 and O1Q_RS31930 and (WP_003100251.1 or O1Q_RS43745) and (WP_003095192.1 or O1Q_RS50015) and unknown genes and O1Q_RS31585 and (O1Q_RS39770 or WP_003085035.1) | -
Boundary reactions, cytoplasm, leaves the system: 4-Hydroxy-benzyl alcohol; 5-deoxyribose; 5-Methylthio-D-ribose.
Boundary reactions, extracellular, both ways: 1,5-Diaminopentane; meso-2,6-Diaminoheptanedioate; 2-Hydroxyphenylacetate; (3,4-dihydroxyphenyl)acetate; 3-Hydroxyphenylacetate; 4-Aminobutanoate; 4-hydroxyphenylacetate; 5-Aminosalicylic Acid (Mesalamine); 5-Fluorouracil; chenodeoxycholate; Malonate; L-cysteate(1-); Acetate; N-Acetyl-5-Aminosalicylic Acid; Acetoacetate; Acetaldehyde; N-acetyl-D-glucosamine; N-Acetylisoniazid; Adenine; Adenosylcobalamin; 2-Oxoglutarate; L-alanine; L-alanyl-L-aspartate; L-alanyl-L-glutamine; L-alanyl-L-glutamate; L-alanylglycine; L-alanyl-L-histidine; L-alanyl-L-leucine; L-alanyl-L-threonine; Allantoin; Arbutin; L-arginine; L-asparagine; arsenite; arsenate; L-aspartate; (R)-3-hydroxybutyrate; N(alpha)-Benzyloxycarbonyl-L-leucine; R R 2 3 Butanediol; Butyrate; butanesulfonate; benzoate; Benzamide; calcium(2+); Cob(I)alamin; Cob(II)alamin; Cadmium; L-cysteinylglycine; Choline; Cholate; Citrate; Chloride; Carbon dioxide; Co2+; cytosine; Cu2+; deoxycholic acid; glycochenodeoxycholate; 5,6-Dihydro-5-fluorouracil; 2-deoxy-D-ribose; Ethanolamine; ethanesulfonate; Ethanol; formaldehyde; 5-Fluorocytosine; Fe2+; Fe3+; D-Fructose; Fumarate; galactitol; D-Glucosamine; glycocholate; D-glucose; D-gluconate; L-glutamate; Glycine; Glycyl-L-asparagine; Glycyl-L-aspartate; glycine betaine; Glycerol; Glycerol 3-phosphate; Gly-Cys; Glycyl-L-glutamine; Glycyl-L-glutamate; Glycylleucine; Glycyl-L-methionine; Glycylphenylalanine; Glycylproline; Glycyl-L-tyrosine; proton; Water; Hexadecanoate (n-C16:0); hexanesulfonate; Hg2+; L-histidine; Hypoxanthine; L-isoleucine; Isethionic acid; Isoniazid; Isobutyrate, 2-Methylpropanoate; Isovalerate, 3-Methylbutanoate; potassium; D-lactate; L-lactate; L-leucine; L-lysine; L-malate; Maltose; D-Mannose; D-Methionine; L-methionine; L-methionyl-L-alanine; L-methionine-R-sulfoxide; L-Methionine Sulfoxide; magnesium; Mn2+; D-Mannitol; 3-(n-Morpholino)Propanesulfonic Acid; Menaquinone 7; methanesulfonate; Sodium; Ammonium; NMN; Nitrite; Nitrate; O2; octadecanoate (n-C18:0); Ornithine; oxalate(2-); Lead; L-phenylalanine; Protoheme; hydrogenphosphate; Propionate; Diphosphate; L-proline; Putrescine; Pyruvate; R406; R788 (Fostamatinib); D-ribose; Salicin; D-glucitol; L-serine; sulfate; Spermidine; Succinate; Sucrose; sulfoacetate; Taurine.
Boundary reactions, extracellular, both ways: taurocholate; taurochenodeoxycholate; Taurodeoxycholic acid; Thiamin; Toluene; trimethylamine; Trimethylamine N-oxide; Trehalose; L-tryptophan; thiosulfate(2-); tetradecanoate (n-C14:0); L-tyrosine; uracil; Urea; L-valine; Xanthine; Zinc.
Boundary reactions, cytoplasm, both ways: Produced biomass; Peptidoglycan polymer (n-1 subunits).

Genes: O1Q_RS53355, O1Q_RS53905, O1Q_RS40625, O1Q_RS0130070, WP_003109151.1, O1Q_RS44695, O1Q_RS53915, WP_003097268.1, O1Q_RS43765, O1Q_RS43130, O1Q_RS44680, WP_003114685.1, O1Q_RS31960, O1Q_RS53890, O1Q_RS45710, O1Q_RS39765, WP_003099594.1, O1Q_RS50725, O1Q_RS43755, O1Q_RS33065, O1Q_RS53205, O1Q_RS50720, WP_003091448.1, O1Q_RS44070, O1Q_RS31935, O1Q_RS31860, O1Q_RS43985, O1Q_RS36640, O1Q_RS59665, O1Q_RS43750, O1Q_RS43790, O1Q_RS38875, O1Q_RS31920, O1Q_RS31925, O1Q_RS51310, O1Q_RS31840, O1Q_RS34315, O1Q_RS34820, O1Q_RS46320, O1Q_RS32865, O1Q_RS31910, O1Q_RS59700, O1Q_RS37070, O1Q_RS32345, O1Q_RS31850, O1Q_RS43995, O1Q_RS42340, O1Q_RS32870, O1Q_RS53360, O1Q_RS31875, O1Q_RS31835, O1Q_RS43990, O1Q_RS39755, O1Q_RS32340, O1Q_RS49995, O1Q_RS31870, O1Q_RS31845, O1Q_RS40835, O1Q_RS45720, O1Q_RS31880, O1Q_RS41655, O1Q_RS34310, O1Q_RS51285, O1Q_RS32350, O1Q_RS34985, O1Q_RS44005, O1Q_RS39340, O1Q_RS37095, O1Q_RS33365, O1Q_RS31915, O1Q_RS33055, O1Q_RS44010, O1Q_RS53350, O1Q_RS31890, O1Q_RS36635, O1Q_RS33595, O1Q_RS44000, O1Q_RS32335, O1Q_RS33145, O1Q_RS31900, O1Q_RS43785, O1Q_RS31855, O1Q_RS31885, O1Q_RS34345, O1Q_RS51785, O1Q_RS36660, O1Q_RS46310, O1Q_RS32360, O1Q_RS37080, O1Q_RS46305, O1Q_RS51315, O1Q_RS59710, WP_003114642.1, O1Q_RS43835, O1Q_RS33580, O1Q_RS41660, O1Q_RS36675, O1Q_RS30605, O1Q_RS31865, O1Q_RS37075, O1Q_RS51290, O1Q_RS30930, O1Q_RS31895, O1Q_RS51305, O1Q_RS45530, O1Q_RS51295, O1Q_RS33585, O1Q_RS39730, O1Q_RS51300, O1Q_RS31930, WP_003100251.1, O1Q_RS43745, WP_003095192.1, O1Q_RS50015, O1Q_RS31585, O1Q_RS39770, WP_003085035.1